A KEGG organism pathway
Organism: Poecilia reticulata (guppy) (Eukaryotes > Animals > Fishes > other Teleostei)
Genes are placed on KEGG's reference pathway by orthology. The organism may not use every step.

Interactions and regulation (reference wiring, genes placed by orthology)
Key: -> activation, -| inhibition, => induced expression, =| repressed expression, --- binding, -+- dissociation, ..> indirect effect, -/- lost interaction, ... state change.
3',5'-Cyclic AMP -> rapgef2b; prkacba group (prkacba, prkacaa, prkacbb, prkacab)
rapgef2b -> hrasa group (hrasa, kras, rras2, rras, mrasa, 103469088 [KRAS])
hrasa group -> braf; raf1a; araf
araf -> map2k1; map2k2a (phosphorylation)
map2k2a phosphorylates mapk3/mapk1
mapk3/mapk1 --- lamtor3
mapk3/mapk1 phosphorylates maptb/mapta, stmn1b/103471979 [STMN1], pla2g4c/pla2g4ab, mknk1/mknk2b, rps6ka3b group (rps6ka3b, rps6ka1, rps6kal, 103462855 [RPS6KA]), elk1, elk4 and the complex of myca/mych/103460619 [MYC] + max/103458515 [MAX]
lamtor3 --- map2k1; map2k2a
map2k1 phosphorylates mapk3/mapk1
rps6ka3b group phosphorylates atf4b/atf4a
mknk1/mknk2b phosphorylates atf4b/atf4a
raf1a phosphorylates map2k1 and map2k2a
braf phosphorylates map2k1 and map2k2a
prkacba group phosphorylates rap1b
rap1b -> braf
Diacylglycerol -> prkcab group (prkcab, prkcaa, prkcba, prkcbb, prkcg); prkacba group
prkcab group phosphorylates hrasa group and raf1a
cacna1ab group (cacna1ab, cacna1aa, cacna1ba, cacna1c, cacna1da, cacna1db, cacna1ea, cacna1eb, cacna1fb, cacna1fa, cacna1g, cacna1ha, cacna1i, cacna1ib, cacna1s, cacna2d1a, cacna2d1, cacna2d2a, cacna2d3a, cacna2d4a, cacnb1, cacnb2a, cacnb3b, cacnb3a, cacnb4a, cacng1b, cacng2a, cacng2b, cacng3b, cacng4, cacng5b, cacng5, cacng6b, cacng7b, cacng8b, 103473951 [CACNA1B], 103460545 [CACNA1G], 103476104 [CACNA1I], 103464608 [CACNA2D2], 103465124 [CACNA2D3], 103465652 [CACNA2D4], 103475101 [CACNB4], 103471075 [CACNG1], 108166243 [CACNG3], 103469267 [CACNG4], 103472851 [CACNG6], 103472874 [CACNG7], 103472852 [CACNG8]) is linked to rasgrf1 group (rasgrf1, rasgrf2b, rasgrf2a, 103462737 [RASGRF1]) and rasgrp1 group (rasgrp1, rasgrp4, rasgrp3, 103480179 [RASGRP2]) via Calcium cation
rasgrp1 group -> hrasa group
rasgrf1 group -> hrasa group
egf group (egf, tgfa, fgf1a, fgf1, fgf2, fgf6b, fgf7, fgf4, fgf3, fgf20, fgf22, fgf8b, fgf17, fgf5, fgf10b, fgf20b, fgf16, fgf18a, fgf24, fgf10a, fgf8a, fgf19, fgf21, fgf23, ngfb, ngfa, bdnf, ntf3, insb, ins, igf1, igf3, igf2b, pdgfab, pdgfba, pdgfc, pdgfd, kitlga, vegfab, pgfb, vegfd, vegfc, hgfa, hgfb, angpt4, angpt1, angpt2b, angpt2a, efna2a, efna2b, efna5b, efna1a, efna3a, efna3b, efna1b, gdnfa, 103469983 [EREG], 103469981 [AREG], 103466813 [FGF], 103482427 [FGF], 103471103 [NGFB], 103476211 [PDGFA], 103459420 [KITLG], 103457897 [PGF], 103474483 [VEGFC_D], 103474014 [EFNA], 103470225 [GDNF], 103479763 [NRTN], 103479139 [ARTN], 108166132 [PSPN]) -> egfra group (egfra, erbb2, erbb3a, erbb3b, erbb4b, erbb4, fgfr1a, fgfr1b, fgfr2, fgfr3, fgfr4, ngfra, nradd, ngfrb, ntrk1, ntrk2a, ntrk2b, insrb, insra, igf1ra, pdgfra, pdgfrb, csf1rb, csf1ra, kita, kitb, flt3, flt1, kdrl, flt4, kdr, met, epha2a, epha2b, ret, 103456976 [EGFR], 103462605 [IGF1R], 103459902 [PDGFRB])
gna12a/gng12b/gng12a -> rasa2
rasa2 -| hrasa group
sos2/sos1 --- grb2b
sos2/sos1 -> hrasa group
grb2b --- egfra group
nf1a -| hrasa group
rasa1a -| hrasa group
ptprr group (ptprr, ptpn5, ptpn7, dusp3a, 103468294 [DUSP3]) -| mapk3/mapk1 (dephosphorylation)
dusp1 group (dusp1, dusp16, dusp7, dusp5, dusp8a, dusp2, dusp4, dusp6, dusp10, 103467589 [DUSP2S], 103468141 [DUSP2S]) -| mapk3/mapk1 (dephosphorylation)
hspa8 group (hspa8, hspa1b, hspa8b, hsc70, 103469480 [HSPA1_6_8], 103469482 [HSPA1_6_8], 103469489 [HSPA1_6_8]) -| mapk9 group (mapk9, mapk10, mapk8a, mapk8b)
mapk9 group --- mapk8ip3; crkl/crk/103476349 [CRK]
mapk9 group phosphorylates jun group (jun, fosab, 103457598 [FOS], 103459044 [FOS]), 103463327 [JUND]/103479176 [JUND], elk1 and tp53
mapk9 group -| nfatc1; nfatc3a/103465668 [NFATC3] (phosphorylation)
ppp3cca group (ppp3cca, ppp3ccb, ppp3ca, ppp3r1b, ppp3r1a, 103471056 [PPP3C], 103480722 [PPP3C]) dephosphorylates nfatc1 and nfatc3a/103465668 [NFATC3]
the complex of srfb/103471615 [SRF] + elk4 + elk1 => fosab/103457598 [FOS]/103459044 [FOS]
srfb/103471615 [SRF] --- elk1; elk4
rac1b group (rac1b, cdc42, rac2, rac3b, 103481975 [RAC1], 103481976 [RAC1], 103467678 [CDC42], 103472837 [CDC42], 103477991 [CDC42], 103477993 [CDC42]) -> pak1/pak2b/103458433 [PAK2]
pak1/pak2b/103458433 [PAK2] phosphorylates map3k2/map3k22/map3k3
map3k9/map3k10/map3k21 phosphorylates map2k7
map2k7 --- mapk8ip3
map2k7 phosphorylates mapk9 group
map3k8 phosphorylates map3k14a/map3k14b, chuk group (chuk, ikbkb, ikbkg, 103476976 [IKBKA]), map2k1 and map2k2a
chuk group ..> nfkb1 group (nfkb1, nfkb2, rela, relb)
map3k14a/map3k14b ..> nfkb1 group
map3k14a/map3k14b phosphorylates chuk group
ppm1aa/ppm1na/ppm1nb -| map2k6/103468828 [MAP2K6]; map2k7; map2k4a/map2k4b (dephosphorylation)
map2k4a/map2k4b --- mapk8ip3; crkl/crk/103476349 [CRK]; flna; arrb2/arrb1
map2k4a/map2k4b phosphorylates mapk9 group
map2k6/103468828 [MAP2K6] phosphorylates mapk12b group (mapk12b, mapk11, mapk14b, mapk12a, mapk13, mapk14a, 103466877 [P38])
mapk12b group phosphorylates atf2, elk1, tp53, elk4, ddit3, max/103458515 [MAX], mef2cb/103473175 [MEF2C], mapkapk5, mapkapk2a/mapkapk3/103465238 [MAPKAPK3], rps6ka5/rps6ka4 and cdc25b
rps6ka5/rps6ka4 phosphorylates atf4b/atf4a
mapkapk2a/mapkapk3/103465238 [MAPKAPK3] phosphorylates hspb1/103469858 [HSPB1]/103473747 [HSPB1] and atf4b/atf4a
mapkapk5 phosphorylates hspb1/103469858 [HSPB1]/103473747 [HSPB1]
mapk8ip1b/mapk8ip2/103466761 [MAPK8IP1] --- mapk9 group; map2k7; map3k11
map3k11 --- mapk8ip3
map3k11 phosphorylates map2k7
dusp16 group (dusp16, dusp7, dusp5, dusp8a, dusp2, dusp4, dusp10, 103467589 [DUSP2S], 103468141 [DUSP2S]) -| mapk9 group; mapk12b group (dephosphorylation)
mecom -| mapk9 group
tnfa -> tnfrsf1a
tnfrsf1a is linked to tradd (relation type not given)
tradd -> traf2b/103469572 [TRAF2]/103473320 [TRAF2]
tradd -> casp3a/103471007 [CASP3] (indirect effect)
casp3a/103471007 [CASP3] -> stk3/103464816 [STK4]; pak1/pak2b/103458433 [PAK2]
traf2b/103469572 [TRAF2]/103473320 [TRAF2] -> map4k2; map3k5/103477798 [MAP3K5]; tab1
tab1 -> map3k7/103458953 [MAP3K7]
map3k7/103458953 [MAP3K7] phosphorylates map3k14a/map3k14b, chuk group, map2k6/103468828 [MAP2K6] and nlk1/nlk2
map3k5/103477798 [MAP3K5] phosphorylates map2k6/103468828 [MAP2K6]
il1b/103470686 [IL1B] -> il1rl2/il1rap/103478334 [IL1R1]
il1rl2/il1rap/103478334 [IL1R1] -> myd88
myd88 -> irak4
irak4 -> traf6 (indirect effect)
traf6 --- tab1
faslg/cd40lg -> fas
tgfb1a group (tgfb1a, tgfb5, tgfb3, 103457593 [TGFB3]) -> tgfbr2b/tgfbr1b/103472661 [TGFBR2]
map3k12/map3k13 phosphorylates map2k7
map3k20a/103479332 [ZAK] phosphorylates map2k7
akt1 group (akt1, akt3b, akt2, akt3a) -| map3k5/103477798 [MAP3K5]; map2k4a/map2k4b (phosphorylation)
ptprr group -| mapk9 group; mapk12b group (dephosphorylation)
gadd45ba group (gadd45ba, gadd45ab, gadd45ga, gadd45aa, 103458442 [GADD45], 103474023 [GADD45], 145554224 [GADD45]) -> map3k4
map3k4 -> map2k6/103468828 [MAP2K6] (phosphorylation)
tab2 --- traf6
tab2 -> map3k7/103458953 [MAP3K7]
ecsit --- traf6
taok3a group (taok3a, taok1a, taok1b, taok2b, 103469511 [TAO]) -> map2k6/103468828 [MAP2K6] (phosphorylation)
ppm1ba/ppm1bb -| map3k7/103458953 [MAP3K7] (dephosphorylation)
ppp5c -| map3k5/103477798 [MAP3K5] (dephosphorylation)
map2k5 phosphorylates mapk7
mapk7 phosphorylates nr4a1/103465292 [NR4A1]

Genes
casp3a (103461041): caspase-3-like isoform X1 [K02187; EC 3.4.22.56]
103471007: caspase-3 [K02187; EC 3.4.22.56]
nfkb1 (103471905): nuclear factor NF-kappa-B p105 subunit [K02580]
ngfb (103464694): nerve growth factor, beta [K02582]
ngfa (103467432): nerve growth factor, beta [K02582]
103471103: nerve growth factor, beta [K02582]
ngfra (103468905): tumor necrosis factor receptor superfamily member 16 [K02583]
nradd (103478610): tumor necrosis factor receptor superfamily member 16-like isoform X1 [K02583]
ngfrb (103481795): tumor necrosis factor receptor superfamily member 16-like [K02583]
prkcab (103469320): protein kinase C alpha type-like [K02677; EC 2.7.11.13]
prkcaa (103471309): protein kinase C alpha type isoform X1 [K02677; EC 2.7.11.13]
hrasa (103466143): GTPase HRas [K02833]
sos2 (103458478): son of sevenless homolog 2 [K03099]
sos2 (103461060): son of sevenless [K03099]
sos1 (103471606): son of sevenless homolog 1 [K03099]
tnfa (103472136): tumor necrosis factor superfamily, member 2 [K03156]
tnfrsf1a (103478006): tumor necrosis factor receptor superfamily member 1A [K03158]
tradd (103462543): tumor necrosis factor receptor type 1-associated DEATH domain protein [K03171]
103469572: TNF receptor-associated factor 2-like isoform X1 [K03173; EC 2.3.2.27]
103473320: TNF receptor-associated factor 2-like [K03173; EC 2.3.2.27]
traf2b (103473816): TNF receptor-associated factor 2-like isoform X1 [K03173; EC 2.3.2.27]
traf6 (103462724): TNF receptor-associated factor 6 [K03175; EC 2.3.2.27]
ntrk1 (103477579): high affinity nerve growth factor receptor isoform X3 [K03176; EC 2.7.10.1]
hspa8 (103460283): heat shock cognate 71 kDa protein [K03283]
hspa1b (103467171): heat shock 70 kDa protein-like [K03283]
103469480: heat shock 70kDa protein 1/6/8 [K03283]
103469482: heat shock 70 kDa protein 1 [K03283]
103469489: heat shock 70 kDa protein 1-like [K03283]
hspa8b (103474213): heat shock cognate 71 kDa protein-like [K03283]
hsc70 (103478507): heat shock cognate 71 kDa protein-like isoform X1 [K03283]
cacna1ab (103462507): voltage-dependent P/Q-type calcium channel subunit alpha-1A [K04344]
cacna1aa (103468620): voltage-dependent P/Q-type calcium channel subunit alpha-1A isoform X1 [K04344]
prkacba (103464159): cAMP-dependent protein kinase catalytic subunit beta isoform X1 [K04345; EC 2.7.11.11]
prkacaa (103468785): cAMP-dependent protein kinase catalytic subunit alpha isoform X1 [K04345; EC 2.7.11.11]
prkacbb (103479663): cAMP-dependent protein kinase catalytic subunit beta-like isoform X1 [K04345; EC 2.7.11.11]
prkacab (103481100): cAMP-dependent protein kinase catalytic subunit alpha [K04345; EC 2.7.11.11]
gna12a (103462653): guanine nucleotide-binding protein subunit alpha-12 isoform X1 [K04346]
gng12b (103463990): guanine nucleotide-binding protein G(I)/G(S)/G(O) subunit gamma-12-like [K04347]
gng12a (103479128): guanine nucleotide-binding protein G(I)/G(S)/G(O) subunit gamma-12 [K04347]
ppp3cca (103469549): serine/threonine-protein phosphatase 2B catalytic subunit gamma isoform-like isoform X1 [K04348; EC 3.1.3.16]
103471056: serine/threonine-protein phosphatase 2B catalytic subunit alpha isoform-like isoform X1 [K04348; EC 3.1.3.16]
ppp3ccb (103473147): serine/threonine-protein phosphatase 2B catalytic subunit gamma isoform-like isoform X1 [K04348; EC 3.1.3.16]
ppp3ca (103475446): serine/threonine-protein phosphatase 2B catalytic subunit alpha isoform-like isoform X1 [K04348; EC 3.1.3.16]
103480722: serine/threonine-protein phosphatase 2B catalytic subunit alpha isoform isoform X1 [K04348; EC 3.1.3.16]
103462737: Ras-specific guanine nucleotide-releasing factor 1 [K04349]
rasgrf1 (103466622): Ras-specific guanine nucleotide-releasing factor 1 [K04349]
rasgrp1 (103458502): RAS guanyl-releasing protein 1 [K04350]
rasgrp4 (103475112): RAS guanyl-releasing protein 1 [K04350]
rasa1a (103470445): Ras GTPase-activating protein 1 [K04352]
bdnf (103462396): brain-derived neurotrophic factor [K04355]
ntf3 (103459669): neurotrophin 3 [K04356]
egf (103471828): pro-epidermal growth factor [K04357]
fgf6b (103459170): fibroblast growth factor [K04358]
fgf7 (103462084): fibroblast growth factor 7 [K04358]
fgf4 (103462291): fibroblast growth factor [K04358]
fgf3 (103462292): fibroblast growth factor 3 [K04358]
fgf20 (103462446): fibroblast growth factor 20 [K04358]
fgf22 (103463678): fibroblast growth factor 22 [K04358]
fgf8b (103465122): fibroblast growth factor 8 [K04358]
103466813: fibroblast growth factor [K04358]
fgf17 (103469595): fibroblast growth factor 17 isoform X1 [K04358]
fgf5 (103469808): fibroblast growth factor 5 [K04358]
fgf10b (103469999): fibroblast growth factor 10 [K04358]
fgf20b (103470957): fibroblast growth factor [K04358]
fgf16 (103471216): fibroblast growth factor 16 [K04358]
fgf18a (103471324): fibroblast growth factor [K04358]
fgf24 (103471871): fibroblast growth factor [K04358]
fgf10a (103473660): fibroblast growth factor [K04358]
fgf8a (103476521): fibroblast growth factor [K04358]
103482427: fibroblast growth factor [K04358]
pdgfab (103469195): platelet-derived growth factor subunit A isoform X1 [K04359]
103476211: platelet-derived growth factor subunit A [K04359]
ntrk2a (103470214): BDNF/NT-3 growth factors receptor isoform X2 [K04360; EC 2.7.10.1]
ntrk2b (103473467): BDNF/NT-3 growth factors receptor-like isoform X1 [K04360; EC 2.7.10.1]
103456976: melanoma receptor tyrosine-protein kinase [K04361; EC 2.7.10.1]
egfra (103479868): epidermal growth factor receptor [K04361; EC 2.7.10.1]
fgfr1a (103469672): fibroblast growth factor receptor 1-A-like isoform X1 [K04362; EC 2.7.10.1]
fgfr1b (103473157): fibroblast growth factor receptor 1-A-like isoform X1 [K04362; EC 2.7.10.1]
pdgfra (103463840): platelet-derived growth factor receptor alpha [K04363; EC 2.7.10.1]
grb2b (103468398): growth factor receptor-bound protein 2 [K04364]
braf (103459555): serine/threonine-protein kinase B-raf [K04365; EC 2.7.11.1]
raf1a (103467582): RAF proto-oncogene serine/threonine-protein kinase isoform X1 [K04366; EC 2.7.11.1]
map2k1 (103466546): dual specificity mitogen-activated protein kinase kinase 1 [K04368; EC 2.7.12.2]
map2k2a (103463649): dual specificity mitogen-activated protein kinase kinase 2 [K04369; EC 2.7.12.2]
lamtor3 (103458989): ragulator complex protein LAMTOR3 [K04370]
mapk3 (103469111): mitogen-activated protein kinase 1 [K04371; EC 2.7.11.24]
mapk1 (103470721): mitogen-activated protein kinase 1 [K04371; EC 2.7.11.24]
mknk1 (103463590): MAP kinase-interacting serine/threonine-protein kinase 1 [K04372; EC 2.7.11.1]
mknk2b (103468229): MAP kinase-interacting serine/threonine-protein kinase 2 [K04372; EC 2.7.11.1]
rps6ka3b (103456989): ribosomal protein S6 kinase alpha-3 [K04373; EC 2.7.11.1]
rps6ka1 (103458852): ribosomal protein S6 kinase alpha-1 [K04373; EC 2.7.11.1]
103462855: ribosomal protein S6 kinase alpha-2-like [K04373; EC 2.7.11.1]
rps6kal (103470924): ribosomal protein S6 kinase alpha-6 [K04373; EC 2.7.11.1]
atf4b (103468496): activating transcription factor 4b [K04374]
atf4a (103477731): cyclic AMP-dependent transcription factor ATF-4 [K04374]
elk1 (103460239): ETS domain-containing protein Elk-1 [K04375]
elk4 (103465438): ETS domain-containing protein Elk-4 isoform X1 [K04376]
myca (103456842): myc proto-oncogene protein isoform X1 [K04377]
103460619: transcriptional regulator Myc-1-like [K04377]
mych (103464233): myelocytomatosis oncogene homolog [K04377]
103471615: serum response factor-like isoform X1 [K04378]
srfb (103477286): serum response factor b isoform X1 [K04378]
103457598: proto-oncogene c-Fos-like isoform X1 [K04379]
fosab (103457600): proto-oncogene c-Fos [K04379]
103459044: proto-oncogene c-Fos-like isoform X1 [K04379]
maptb (103469030): microtubule-associated protein tau-like [K04380]
mapta (103481618): microtubule-associated protein tau isoform X1 [K04380]
103471979: stathmin-like [K04381]
stmn1b (103478453): stathmin-like [K04381]
il1rl2 (103478306): interleukin-1 receptor type 1-like [K04386]
103478334: interleukin-1 receptor type 1-like [K04386]
tgfbr2b (103465886): TGF-beta receptor type-2 isoform X1 [K04388; EC 2.7.11.30]
103472661: TGF-beta receptor type-2-like [K04388; EC 2.7.11.30]
faslg (103463758): tumor necrosis factor ligand superfamily member 6-like [K04389]
cd40lg (103471589): tumor necrosis factor ligand superfamily member 6-like [K04389]
fas (103476792): tumor necrosis factor receptor superfamily member 26-like [K04390]
rac1b (103469217): ras-related C3 botulinum toxin substrate 1 [K04392]
103481975: ras-related C3 botulinum toxin substrate 1-like isoform X1 [K04392]
103481976: ras-related C3 botulinum toxin substrate 1-like isoform X1 [K04392]
cdc42 (103465423): cell division control protein 42 homolog isoform X1 [K04393]
103467678: cell division control protein 42 homolog isoform X1 [K04393]
103472837: cell division control protein 42 homolog [K04393]
103477991: cell division control protein 42 homolog isoform X1 [K04393]
103477993: cell division control protein 42 homolog [K04393]
103458442: growth arrest and DNA damage-inducible protein GADD45 beta-like [K04402]
gadd45ba (103463150): growth arrest and DNA damage-inducible protein GADD45 beta [K04402]
gadd45ab (103463991): growth arrest and DNA damage-inducible protein GADD45 alpha-like [K04402]
gadd45ga (103470135): growth arrest and DNA damage-inducible protein GADD45 gamma [K04402]
103474023: growth arrest and DNA damage-inducible protein GADD45 gamma-like [K04402]
gadd45aa (103479130): growth arrest and DNA damage-inducible protein GADD45 alpha isoform X1 [K04402]
145554224: growth arrest and DNA-damage-inducible protein [K04402]
tab1 (103478828): TAK1-binding protein 1 [K04403]
tab2 (103458018): TAK1-binding protein 2 [K04404]
ecsit (103480114): evolutionarily conserved signaling intermediate in Toll pathway [K04405]
map4k3 (103476458): mitogen-activated protein kinase kinase kinase kinase 3 isoform X1 [K04406; EC 2.7.11.1]
103471065: mitogen-activated protein kinase kinase kinase kinase 4-like [K04407; EC 2.7.11.1]
map4k4 (103475444): mitogen-activated protein kinase kinase kinase kinase 4 isoform X9 [K04407; EC 2.7.11.1]
103478343: mitogen-activated protein kinase kinase kinase kinase 4-like isoform X7 [K04407; EC 2.7.11.1]
pak1 (103475087): serine/threonine-protein kinase PAK 1 [K04409; EC 2.7.11.1]
103458433: serine/threonine-protein kinase PAK 2-like [K04410; EC 2.7.11.1]
pak2b (103463803): serine/threonine-protein kinase PAK 2 [K04410; EC 2.7.11.1]
103464816: serine/threonine-protein kinase 4-like [K04411]
stk3 (103472439): serine/threonine-protein kinase 3 isoform X1 [K04412]
map4k2 (103480118): mitogen-activated protein kinase kinase kinase kinase 2 isoform X1 [K04414; EC 2.7.11.1]
map3k8 (103482391): mitogen-activated protein kinase kinase kinase 8 [K04415; EC 2.7.11.25]
map3k9 (103458299): mitogen-activated protein kinase kinase kinase 9 isoform X1 [K04417; EC 2.7.11.25]
map3k10 (103474653): mitogen-activated protein kinase kinase kinase 10 isoform X1 [K04418; EC 2.7.11.25]
map3k11 (103480213): mitogen-activated protein kinase kinase kinase 11 [K04419; EC 2.7.11.25]
map3k2 (103457092): mitogen-activated protein kinase kinase kinase 2 [K04420; EC 2.7.11.25]
map3k22 (103456566): mitogen-activated protein kinase kinase kinase 3-like [K04421; EC 2.7.11.25]
map3k3 (103468920): mitogen-activated protein kinase kinase kinase 3 [K04421; EC 2.7.11.25]
map3k13 (103461651): mitogen-activated protein kinase kinase kinase 13 [K04422; EC 2.7.11.25]
map3k12 (103464416): mitogen-activated protein kinase kinase kinase 12 [K04423; EC 2.7.11.25]
map3k12 (103467635): mitogen-activated protein kinase kinase kinase 12-like [K04423; EC 2.7.11.25]
map3k20a (103458400): mitogen-activated protein kinase kinase kinase MLT [K04424; EC 2.7.11.25]
103479332: mitogen-activated protein kinase kinase kinase 7-like [K04424; EC 2.7.11.25]
map3k5 (103457283): mitogen-activated protein kinase kinase kinase 5 [K04426; EC 2.7.11.25]
103477798: mitogen-activated protein kinase kinase kinase 5-like [K04426; EC 2.7.11.25]
map3k7 (103457977): mitogen-activated protein kinase kinase kinase 7 isoform X1 [K04427; EC 2.7.11.25]
103458953: mitogen-activated protein kinase kinase kinase 7-like [K04427; EC 2.7.11.25]
map3k4 (103477032): mitogen-activated protein kinase kinase kinase 4 isoform X1 [K04428; EC 2.7.11.25]
103469511: serine/threonine-protein kinase TAO2-like isoform X1 [K04429; EC 2.7.11.1]
taok3a (103469863): serine/threonine-protein kinase TAO3 [K04429; EC 2.7.11.1]
taok1a (103474167): serine/threonine-protein kinase TAO1 [K04429; EC 2.7.11.1]
taok1b (103475599): serine/threonine-protein kinase TAO1-like [K04429; EC 2.7.11.1]
taok2b (103481390): serine/threonine-protein kinase TAO2 isoform X1 [K04429; EC 2.7.11.1]
map2k4a (103469437): dual specificity mitogen-activated protein kinase kinase 4 isoform X1 [K04430; EC 2.7.12.2]
map2k4b (103481917): dual specificity mitogen-activated protein kinase kinase 4 isoform X1 [K04430; EC 2.7.12.2]
map2k7 (103467648): dual specificity mitogen-activated protein kinase kinase 7 isoform X1 [K04431; EC 2.7.12.2]
103468828: dual specificity mitogen-activated protein kinase kinase 6-like isoform X1 [K04433; EC 2.7.12.2]
map2k6 (103481589): dual specificity mitogen-activated protein kinase kinase 6 isoform X1 [K04433; EC 2.7.12.2]
mapk8ip1b (103462900): C-Jun-amino-terminal kinase-interacting protein 1 isoform X1 [K04434]
103466761: C-Jun-amino-terminal kinase-interacting protein 1-like [K04434]
mapk8ip2 (103466034): C-Jun-amino-terminal kinase-interacting protein 2 isoform X1 [K04435]
mapk8ip3 (103469103): mitogen-activated protein kinase 8 interacting protein 3 [K04436]
flna (103466954): filamin-A-like isoform X1 [K04437]
crkl (103473580): crk-like protein [K04438]
crk (103474879): adapter molecule crk isoform X1 [K04438]
103476349: C-crk adapter molecule crk [K04438]
arrb2 (103459883): beta-arrestin-2 isoform X1 [K04439]
arrb1 (103475316): beta-arrestin-1-like [K04439]
mapk9 (103471253): mitogen-activated protein kinase 9 isoform X2 [K04440; EC 2.7.11.24]
mapk10 (103473893): mitogen-activated protein kinase 10 isoform X1 [K04440; EC 2.7.11.24]
mapk8a (103476945): mitogen-activated protein kinase 8 isoform X1 [K04440; EC 2.7.11.24]
mapk8b (103482024): mitogen-activated protein kinase 8 isoform X2 [K04440; EC 2.7.11.24]
mapk12b (103459704): mitogen-activated protein kinase 12-like isoform X1 [K04441; EC 2.7.11.24]
mapk11 (103459765): mitogen-activated protein kinase 11-like [K04441; EC 2.7.11.24]
mapk14b (103464907): mitogen-activated protein kinase 14A isoform X1 [K04441; EC 2.7.11.24]
mapk12a (103466203): mitogen-activated protein kinase 12 [K04441; EC 2.7.11.24]
103466877: mitogen-activated protein kinase 14A-like [K04441; EC 2.7.11.24]
mapk13 (103467000): mitogen-activated protein kinase 13 [K04441; EC 2.7.11.24]
mapk14a (103467285): mitogen-activated protein kinase 14A-like [K04441; EC 2.7.11.24]
mapkapk5 (103470107): MAP kinase-activated protein kinase 5 isoform X1 [K04442; EC 2.7.11.1]
mapkapk2a (103464872): MAP kinase-activated protein kinase 2 [K04443; EC 2.7.11.1]
mapkapk3 (103465075): MAP kinase-activated protein kinase 2 [K04444; EC 2.7.11.1]
103465238: MAP kinase-activated protein kinase 2-like isoform X1 [K04444; EC 2.7.11.1]
rps6ka5 (103458380): ribosomal protein S6 kinase alpha-5 isoform X3 [K04445; EC 2.7.11.1]
nfatc1 (103460345): nuclear factor of activated T-cells, cytoplasmic 1 [K04446]
nfatc1 (103478694): nuclear factor of activated T-cells, cytoplasmic 1 [K04446]
jun (103463760): transcription factor Jun [K04448]
jun (103478989): transcription factor AP-1 [K04448]
103463327: transcription factor JunD [K04449]
103479176: transcription factor JunD-like [K04449]
atf2 (103458305): cyclic AMP-dependent transcription factor ATF-2 isoform X1 [K04450]
tp53 (103480460): cellular tumor antigen p53 [K04451]
ddit3 (103464404): DNA damage-inducible transcript 3 protein [K04452]
max (103457350): protein max isoform X1 [K04453]
103458515: protein max-like [K04453]
mef2cb (103470448): myocyte enhancer factor 2cb isoform X1 [K04454]
103473175: myocyte-specific enhancer factor 2C-like [K04454]
103469858: heat shock protein beta-1-like [K04455]
103473747: heat shock protein beta-1-like [K04455]
hspb1 (103476069): heat shock protein beta-1 [K04455]
akt1 (103458546): RAC-alpha serine/threonine-protein kinase [K04456; EC 2.7.11.1]
akt3b (103470003): RAC-gamma serine/threonine-protein kinase-like [K04456; EC 2.7.11.1]
akt2 (103474789): RAC-beta serine/threonine-protein kinase [K04456; EC 2.7.11.1]
akt3a (103476681): RAC-gamma serine/threonine-protein kinase [K04456; EC 2.7.11.1]
ppm1aa (103458909): protein phosphatase 1A isoform X1 [K04457; EC 3.1.3.16]
ppm1na (103474628): protein phosphatase 1A-like [K04457; EC 3.1.3.16]
ppm1nb (103475725): protein phosphatase 1B-like [K04457; EC 3.1.3.16]
ptprr (103459344): receptor-type tyrosine-protein phosphatase R [K04458; EC 3.1.3.48]
dusp16 (103459807): dual specificity protein phosphatase 16 [K04459; EC 3.1.3.16, 3.1.3.48]
dusp7 (103464431): dual specificity protein phosphatase 7 [K04459; EC 3.1.3.16, 3.1.3.48]
dusp5 (103465736): dual specificity protein phosphatase 5 [K04459; EC 3.1.3.16, 3.1.3.48]
dusp8a (103466168): dual specificity protein phosphatase 8 isoform X1 [K04459; EC 3.1.3.16, 3.1.3.48]
103467589: dual specificity protein phosphatase 7-like [K04459; EC 3.1.3.16, 3.1.3.48]
103468141: uncharacterized protein LOC103468141 [K04459; EC 3.1.3.16, 3.1.3.48]
dusp2 (103470063): dual specificity protein phosphatase 2 [K04459; EC 3.1.3.16, 3.1.3.48]
dusp4 (103473566): dual specificity protein phosphatase 4 [K04459; EC 3.1.3.16, 3.1.3.48]
ppp5c (103475121): serine/threonine-protein phosphatase 5 [K04460; EC 3.1.3.16]
ppm1ba (103476408): protein phosphatase 1B isoform X1 [K04461; EC 3.1.3.16]
ppm1bb (103481540): protein phosphatase 1B-like isoform X1 [K04461; EC 3.1.3.16]
mecom (103474425): MDS1 and EVI1 complex locus protein EVI1 isoform X1 [K04462; EC 2.1.1.367]
map2k5 (103462105): dual specificity mitogen-activated protein kinase kinase 5 isoform X1 [K04463; EC 2.7.12.2]
mapk7 (103481413): mitogen-activated protein kinase 7 [K04464; EC 2.7.11.24]
103465292: putative nuclear hormone receptor HR38 [K04465]
nr4a1 (103467778): nuclear receptor subfamily 4immunitygroup A member 1 [K04465]
map3k14a (103468661): mitogen-activated protein kinase kinase kinase 14-like [K04466; EC 2.7.11.25]
map3k14b (103481612): mitogen-activated protein kinase kinase kinase 14 isoform X1 [K04466; EC 2.7.11.25]
103476976: inhibitor of nuclear factor kappa-B kinase subunit alpha-like [K04467; EC 2.7.11.10]
chuk (103481753): inhibitor of nuclear factor kappa-B kinase subunit alpha-like isoform X1 [K04467; EC 2.7.11.10]
nlk1 (103469510): serine/threonine-protein kinase NLK2 [K04468; EC 2.7.11.24]
nlk2 (103474306): serine/threonine-protein kinase NLK [K04468; EC 2.7.11.24]
nfkb2 (103477393): nuclear factor NF-kappa-B p100 subunit isoform X1 [K04469]
103470686: interleukin 1 beta [K04519]
il1b (103473214): interleukin 1 beta [K04519]
insb (103470901): insulin [K04526]
ins (103476384): insulin [K04526]
insrb (103464175): insulin receptor b [K04527; EC 2.7.10.1]
insra (103479883): LOW QUALITY PROTEIN: insulin receptor [K04527; EC 2.7.10.1]
tgfbr1b (103482409): TGF-beta receptor type-1 [K04674; EC 2.7.11.30]
il1rap (103460066): interleukin 1 receptor accessory protein [K04723]
myd88 (103456564): myeloid differentiation primary response protein MyD88 [K04729]
irak4 (103465840): interleukin-1 receptor-associated kinase 4 [K04733; EC 2.7.11.1]
rela (103480184): transcription factor p65 isoform X1 [K04735]
cacna1ba (103469618): calcium channel, voltage-dependent, N type, alpha 1B subunit, a [K04849]
103473951: voltage-dependent N-type calcium channel subunit alpha-1B-like isoform X1 [K04849]
cacna1c (103459268): voltage-dependent L-type calcium channel subunit alpha-1C isoform X1 [K04850]
cacna1da (103465120): calcium channel, voltage-dependent, L type, alpha 1D subunit, a isoform X1 [K04851]
cacna1db (103468016): voltage-dependent L-type calcium channel subunit alpha-1D isoform X1 [K04851]
cacna1ea (103464081): voltage-dependent R-type calcium channel subunit alpha-1E isoform X1 [K04852]
cacna1eb (103479674): voltage-dependent R-type calcium channel subunit alpha-1E isoform X1 [K04852]
cacna1fb (103460216): voltage-dependent L-type calcium channel subunit alpha-1F [K04853]
cacna1fa (103467718): voltage-dependent L-type calcium channel subunit alpha-1D isoform X1 [K04853]
103460545: voltage-dependent T-type calcium channel subunit alpha-1I-like [K04854]
cacna1g (103482071): voltage-dependent T-type calcium channel subunit alpha-1G isoform X1 [K04854]
cacna1ha (103469147): voltage-dependent T-type calcium channel subunit alpha-1H isoform X1 [K04855]
cacna1i (103468615): voltage-dependent T-type calcium channel subunit alpha-1I isoform X1 [K04856]
103476104: voltage-dependent T-type calcium channel subunit alpha-1I-like [K04856]
cacna1ib (103479941): voltage-dependent T-type calcium channel subunit alpha-1I isoform X1 [K04856]
cacna1s (103467335): voltage-dependent L-type calcium channel subunit alpha-1S [K04857]
cacna2d1a (103459225): voltage-dependent calcium channel subunit alpha-2/delta-1a [K04858]
cacna2d1 (103465999): voltage-dependent calcium channel subunit alpha-2/delta-1 [K04858]
cacna2d2a (103464512): voltage-dependent calcium channel subunit alpha-2/delta-2a isoform X1 [K04859]
103464608: voltage-dependent calcium channel subunit alpha-2/delta-2-like isoform X1 [K04859]
103465124: voltage-dependent calcium channel subunit alpha-2/delta-3-like [K04860]
cacna2d3a (103467932): voltage-dependent calcium channel subunit alpha-2/delta-3 [K04860]
cacna2d4a (103459273): voltage-dependent calcium channel subunit alpha-2/delta-4 [K04861]
103465652: voltage-dependent calcium channel subunit alpha-2/delta-4-like [K04861]
cacnb1 (103469350): voltage-dependent L-type calcium channel subunit beta-1 isoform X1 [K04862]
cacnb2a (103456876): voltage-dependent L-type calcium channel subunit beta-2a isoform X1 [K04863]
cacnb3b (103467315): voltage-dependent L-type calcium channel subunit beta-4 isoform X1 [K04864]
cacnb3a (103467623): voltage-dependent L-type calcium channel subunit beta-3a isoform X1 [K04864]
103475101: voltage-dependent L-type calcium channel subunit beta-4-like isoform X3 [K04865]
cacnb4a (103478450): voltage-dependent L-type calcium channel subunit beta-4a isoform X1 [K04865]
cacng1b (103469269): voltage-dependent calcium channel gamma-1 subunit [K04866]
103471075: voltage-dependent calcium channel gamma-1 subunit [K04866]
cacng2a (103469000): calcium channel, voltage-dependent, gamma subunit 2a [K04867]
cacng2b (103479134): calcium channel, voltage-dependent, gamma subunit 2b [K04867]
cacng3b (103468585): voltage-dependent calcium channel gamma-3 subunit [K04868]
108166243: voltage-dependent calcium channel gamma-3 subunit-like [K04868]
103469267: voltage-dependent calcium channel gamma-4 subunit-like [K04869]
cacng4 (103471156): voltage-dependent calcium channel gamma-4 subunit [K04869]
cacng5b (103469220): voltage-dependent calcium channel gamma-5 subunit isoform X4 [K04870]
cacng5 (103471238): voltage-dependent calcium channel gamma-5 subunit isoform X2 [K04870]
103472851: voltage-dependent calcium channel gamma-6 subunit-like [K04871]
cacng6b (103478056): voltage-dependent calcium channel gamma-6 subunit [K04871]
103472874: voltage-dependent calcium channel gamma-7 subunit-like isoform X1 [K04872]
cacng7b (103478058): voltage-dependent calcium channel gamma-7 subunit [K04872]
103472852: voltage-dependent calcium channel gamma-4 subunit-like [K04873]
cacng8b (103478057): voltage-dependent calcium channel gamma-4 subunit [K04873]
erbb2 (103481805): LOW QUALITY PROTEIN: receptor tyrosine-protein kinase erbB-2-like [K05083; EC 2.7.10.1]
erbb3a (103465260): receptor tyrosine-protein kinase erbB-3 isoform X1 [K05084; EC 2.7.10.1]
erbb3b (103467364): receptor tyrosine-protein kinase erbB-3-like isoform X1 [K05084; EC 2.7.10.1]
erbb4b (103461563): receptor tyrosine-protein kinase erbB-4-like [K05085; EC 2.7.10.1]
erbb4 (103476823): receptor tyrosine-protein kinase erbB-4 [K05085; EC 2.7.10.1]
103462605: insulin-like growth factor 1 receptor [K05087; EC 2.7.10.1]
igf1ra (103466654): insulin-like growth factor 1 receptor [K05087; EC 2.7.10.1]
103459902: platelet-derived growth factor receptor beta-like [K05089; EC 2.7.10.1]
pdgfrb (103471279): platelet-derived growth factor receptor beta [K05089; EC 2.7.10.1]
csf1rb (103459904): macrophage colony-stimulating factor 1 receptor isoform X1 [K05090; EC 2.7.10.1]
csf1ra (103471278): colony stimulating factor 1 receptor precursor [K05090; EC 2.7.10.1]
kita (103463839): mast/stem cell growth factor receptor Kit precursor [K05091; EC 2.7.10.1]
kitb (103468941): mast/stem cell growth factor receptor kita-like isoform X1 [K05091; EC 2.7.10.1]
flt3 (103456624): receptor-type tyrosine-protein kinase FLT3 [K05092; EC 2.7.10.1]
fgfr2 (103477293): fibroblast growth factor receptor 2 isoform X1 [K05093; EC 2.7.10.1]
fgfr3 (103458160): fibroblast growth factor receptor 3 isoform X1 [K05094; EC 2.7.10.1]
fgfr4 (103460000): fibroblast growth factor receptor 4 [K05095; EC 2.7.10.1]
flt1 (103456619): vascular endothelial growth factor receptor 1 isoform X1 [K05096; EC 2.7.10.1]
kdrl (103471632): vascular endothelial growth factor receptor kdr-like isoform X1 [K05096; EC 2.7.10.1]
flt4 (103471109): vascular endothelial growth factor receptor 3 [K05097; EC 2.7.10.1]
kdr (103463836): vascular endothelial growth factor receptor 2 isoform X1 [K05098; EC 2.7.10.1]
met (103465633): hepatocyte growth factor receptor isoform X1 [K05099; EC 2.7.10.1]
epha2a (103464524): ephrin type-A receptor 2-like [K05103; EC 2.7.10.1]
epha2b (103467026): ephrin type-A receptor 2 [K05103; EC 2.7.10.1]
ret (103477116): proto-oncogene tyrosine-protein kinase receptor Ret isoform X1 [K05126; EC 2.7.10.1]
vegfab (103457700): vascular endothelial growth factor A isoform X1 [K05448]
vegfd (103462022): vascular endothelial growth factor D [K05449]
vegfc (103470697): vascular endothelial growth factor C [K05449]
103474483: vascular endothelial growth factor C/D [K05449]
pdgfc (103471839): platelet-derived growth factor C [K05450]
pdgfd (103474493): platelet-derived growth factor D isoform X1 [K05450]
103470225: glial cell derived neurotrophic factor [K05452]
gdnfa (103473766): glial cell line-derived neurotrophic factor isoform X1 [K05452]
igf1 (103459389): insulin-like growth factor I [K05459]
igf3 (103466958): insulin-like growth factor 1 [K05459]
hgfa (103459222): hepatocyte growth factor [K05460]
hgfb (103466001): hepatocyte growth factor [K05460]
103459420: KIT ligand [K05461]
kitlga (103465622): KIT ligand [K05461]
efna2a (103458404): ephrin-A [K05462]
efna2b (103461536): ephrin-A [K05462]
efna5b (103470133): ephrin-A [K05462]
efna1a (103472698): ephrin-A [K05462]
efna3a (103472699): ephrin-A [K05462]
103474014: ephrin-A [K05462]
efna3b (103478166): ephrin-A [K05462]
efna1b (103478167): ephrin-A [K05462]
angpt4 (103464855): angiopoietin 1 [K05465]
angpt1 (103473037): angiopoietin 1 [K05465]
angpt2b (103472164): angiopoietin 2 [K05466]
angpt2a (103476987): angiopoietin 2 [K05466]
cdc25b (103458266): M-phase inducer phosphatase 2 isoform X1 [K05866; EC 3.1.3.48]
ppp3r1b (103472014): serine/threonine-protein phosphatase 2B regulatory subunit [K06268]
ppp3r1a (103476469): calcineurin subunit B type 1 [K06268]
ikbkb (103470025): inhibitor of nuclear factor kappa-B kinase subunit beta [K07209; EC 2.7.11.10]
ikbkg (103466941): NF-kappa-B essential modulator isoform X1 [K07210]
kras (103466102): GTPase KRas isoform X1 [K07827]
103469088: GTPase HRas-like [K07827]
rras2 (103462444): ras-related protein R-Ras2 [K07830]
rras (103468146): ras-related protein R-Ras-like [K07830]
mrasa (103460380): Ras-related protein M-Ras [K07831]
rap1b (103459326): ras-related protein Rap-1b [K07836]
rac2 (103479675): Ras-related C3 botulinum toxin substrate 2 [K07860]
rac3b (103482188): Ras-related C3 botulinum toxin substrate 3 [K07861]
rapgef2b (103471849): Rap guanine nucleotide exchange factor 2 [K08018]
nf1a (103474303): neurofibromin 1 [K08052]
rasa2 (103474445): Ras GTPase-activating protein 2 [K08053]
tgfa (103464582): protransforming growth factor alpha [K08774]
araf (103469576): serine/threonine-protein kinase A-Raf [K08845; EC 2.7.11.1]
relb (103474645): transcription factor RelB isoform X1 [K09253]
103469981: amphiregulin [K09782]
103469983: epiregulin [K09784]
rasgrf2b (103470072): Ras-specific guanine nucleotide-releasing factor 2 [K12326]
rasgrf2a (103473221): Ras-specific guanine nucleotide-releasing factor 2 [K12326]
103480179: RAS guanyl-releasing protein 2 [K12361]
rasgrp3 (103476548): RAS guanyl-releasing protein 3 [K12362]
tgfb1a (103475119): transforming growth factor beta-1 [K13375]
tgfb5 (103471446): transforming growth factor beta-2 [K13376]
103457593: transforming growth factor beta-3 [K13377]
tgfb3 (103459051): transforming growth factor beta-3 [K13377]
igf2b (103466159): insulin-like growth factor 2 [K13769]
pla2g4c (103468160): cytosolic phospholipase A2 gamma [K16342; EC 3.1.1.4]
pla2g4ab (103468245): cytosolic phospholipase A2 [K16342; EC 3.1.1.4]
rps6ka4 (103476173): ribosomal protein S6 kinase alpha-4 [K16510; EC 2.7.11.1]
103457897: placenta growth factor [K16859]
pgfb (103461058): placenta growth factor [K16859]
nfatc3a (103462587): nuclear factor of activated T-cells, cytoplasmic 3 isoform X1 [K17333]
103465668: nuclear factor of activated T-cells, cytoplasmic 3 [K17333]
pdgfba (103477155): platelet-derived growth factor subunit B [K17386]
map3k21 (103476695): mitogen-activated protein kinase kinase kinase MLK4 [K17534; EC 2.7.11.25]
103468294: dual specificity protein phosphatase 3-like [K17614; EC 3.1.3.16, 3.1.3.48]
dusp3a (103481700): dual specificity protein phosphatase 3 [K17614; EC 3.1.3.16, 3.1.3.48]
ptpn5 (103466167): tyrosine-protein phosphatase non-receptor type 5 [K18018; EC 3.1.3.48]
ptpn7 (103468097): tyrosine-protein phosphatase non-receptor type 7 isoform X1 [K18019; EC 3.1.3.48]
fgf1a (103471210): fibroblast growth factor 1 [K18496]
fgf1 (103475366): fibroblast growth factor 1 [K18496]
fgf2 (103471877): fibroblast growth factor 2 [K18497]
prkcba (103462977): protein kinase C beta type-like isoform X1 [K19662; EC 2.7.11.13]
prkcbb (103468586): protein kinase C beta type isoform X2 [K19662; EC 2.7.11.13]
prkcg (103478059): protein kinase C gamma type-like [K19663; EC 2.7.11.13]
dusp10 (103457405): dual specificity protein phosphatase 10 [K20216; EC 3.1.3.16, 3.1.3.48]
dusp1 (103471107): dual specificity protein phosphatase 1 [K21278; EC 3.1.3.16, 3.1.3.48]
dusp6 (103465624): dual specificity protein phosphatase 6 [K21946; EC 3.1.3.16, 3.1.3.48]
fgf23 (103459172): fibroblast growth factor 23 [K22428]
fgf21 (103481230): fibroblast growth factor 21 [K22429]
fgf19 (103462294): fibroblast growth factor 19 [K22603]
103479763: neurturin [K25414]
103479139: artemin [K25415]
108166132: persephin [K25416]

The pathway described above: MAPK signaling pathway - Poecilia reticulata (guppy)
KEGG pathway pret04010
Class: Environmental Information Processing > Signal transduction

The mitogen-activated protein kinase (MAPK) cascade is a highly conserved module that is involved in various cellular functions, including cell proliferation, differentiation and migration. Mammals express at least four distinctly regulated groups of MAPKs, extracellular signal-related kinases (ERK)-1/2, Jun amino-terminal kinases (JNK1/2/3), p38 proteins (p38alpha/beta/gamma/delta) and ERK5, that are activated by specific MAPKKs: MEK1/2 for ERK1/2, MKK3/6 for the p38, MKK4/7 (JNKK1/2) for the JNKs, and MEK5 for ERK5. Each MAPKK, however, can be activated by more than one MAPKKK, increasing the complexity and diversity of MAPK signalling. Presumably each MAPKKK confers responsiveness to distinct stimuli. For example, activation of ERK1/2 by growth factors depends on the MAPKKK c-Raf, but other MAPKKKs may activate ERK1/2 in response to pro-inflammatory stimuli.
